GDP-L-fucose biosynthesis via de novo pathway in Allorhizobium borbori

Class: Nucleotide-sugar biosynthesis. Proteins placed by automatic annotation (unreviewed entries).

Sub-pathway: GDP-L-fucose from GDP-alpha-D-mannose
Step 2 of 2: GDP-L-fucose synthase (EC 1.1.1.271). Genes: fcl (GGQ66_002324, A0A7W6K3V9)
  GDP-beta-L-fucose + NADP(+) = GDP-4-dehydro-alpha-D-rhamnose + NADPH + H(+) [RHEA:18885]
